A KEGG organism pathway
Organism: Xanthomonas hawaiiensis (Prokaryotes > Bacteria > other Gammaproteobacteria > Xanthomonas)
Genes are placed on KEGG's reference pathway by orthology. The organism may not use every step.
Only part of this genome's gene assignments is listed here.

[Reaction sequence 1]
1. D-Glucose 1-phosphate => dTDP-glucose. dTTP + D-Glucose 1-phosphate <=> Diphosphate + dTDP-glucose (R02328, EC 2.7.7.24). Catalysed by glucose-1-phosphate thymidylyltransferase: rfbA (PG878_17845).
2. dTDP-glucose => dTDP-4-oxo-6-deoxy-D-glucose. dTDP-glucose <=> dTDP-4-oxo-6-deoxy-D-glucose + H2O (R06513, EC 4.2.1.46). Catalysed by dTDP-glucose 4,6-dehydratase: rfbB (PG878_17850).
3. dTDP-4-oxo-6-deoxy-D-glucose <=> dTDP-4-dehydro-beta-L-rhamnose (R06514, EC 5.1.3.13). Catalysed by dTDP-4-dehydrorhamnose 3,5-epimerase: rfbC (PG878_17840).
4. dTDP-4-dehydro-beta-L-rhamnose => dTDP-L-rhamnose. dTDP-L-rhamnose + NADP+ <=> dTDP-4-dehydro-beta-L-rhamnose + NADPH + H+ (R02777, EC 1.1.1.133). Catalysed by dTDP-4-dehydrorhamnose reductase: rfbD (PG878_17835).

This pathway is Polyketide sugar unit biosynthesis - Xanthomonas hawaiiensis.
KEGG pathway xha00523
Class: Metabolism > Metabolism of terpenoids and polyketides

[Modules complete in this genome]
  dTDP-L-Rha biosynthesis, Glc-1P => dTDP-L-Rha (M00793)
